Lysosome - Enterobacter quasiroggenkampii
KEGG pathway equ04142
Organism: Enterobacter quasiroggenkampii (Prokaryotes > Bacteria > Enterobacteria > Enterobacter)
Projected from a reference pathway through KEGG orthologs, so not all of it need apply to this organism.
Class: Cellular Processes > Transport and catabolism

Genes
OM418_02435: beta-N-acetylhexosaminidase [K12373; EC 3.2.1.52]
OM418_11315: glycoside hydrolase family 2 [K01192; EC 3.2.1.25]
